A KEGG organism pathway
Organism: Candidatus Competibacteraceae bacterium Lyne_18-Q3-R50-59_BATAC.383_cln (Prokaryotes > Bacteria > other Gammaproteobacteria > unclassified Gammaproteobacteria)
Projected from a reference pathway through KEGG orthologs, so not all of it need apply to this organism.
Only part of this genome's gene assignments is listed here.

Genes:
  icd (IPM89_12885): isocitrate dehydrogenase [K00031; EC 1.1.1.42]
  IPM89_06255: long-chain-fatty-acid--CoA ligase [K01897; EC 6.2.1.3]
  nudC (IPM89_05250): NAD+ diphosphatase [K03426; EC 3.6.1.22]

This pathway is Peroxisome - Candidatus Competibacteraceae bacterium Lyne_18-Q3-R50-59_BATAC.383_cln.
KEGG pathway cbly04146
Class: Cellular Processes > Transport and catabolism

Peroxisomes are essential organelles that play a key role in redox signalling and lipid homeostasis. They contribute to many crucial metabolic processes such as fatty acid oxidation, biosynthesis of ether lipids and free radical detoxification. The biogenesis of peroxisomes starts with the early peroxins PEX3, PEX16 and PEX19 and proceeds via several steps. The import of membrane proteins into peroxisomes needs PEX19 for recognition, targeting and insertion via docking at PEX3. Matrix proteins in the cytosol are recognized by peroxisomal targeting signals (PTS) and transported to the docking complex at the peroxisomal membrane. Peroxisomes' deficiencies lead to severe and often fatal inherited peroxisomal disorders (PD). PDs are usually classified in two groups. The first group is disorders of peroxisome biogenesis which include Zellweger syndrome, and the second group is single peroxisomal enzyme deficiencies.
